A KEGG organism pathway
Organism: Electrophorus electricus (electric eel) (Eukaryotes > Animals > Fishes > Gymnotiformes)
The steps and any description are KEGG's general ones. This genome's genes are matched to them by orthology.

Interactions and regulation (reference wiring, genes placed by orthology):
* hgs binds tsg101b/tsg101a.
* ppiab/ppiaa binds tnpo3.
* tnpo3 binds cpsf7/cpsf6.
* cpsf7/cpsf6 binds tnpo3.
* tnpo3 binds ppiab/ppiaa.
* ran binds xpo1a/xpo1b.
* aff4 binds cdk9, ccnt2a/ccnt1/ccnt2b, ell2/ell/113573978 [ELL] and mllt3/mllt1b/mllt1a.
* cdk9 phosphorylates nelfa/nelfb/nelfcd and supt4h1/supt5h.

Genes:
* furina (113573922): furin-1-like [K01349; EC 3.4.21.75]
* 113588517: furin-like [K01349; EC 3.4.21.75]
* furinb (113589159): furin-like isoform X1 [K01349; EC 3.4.21.75]
* cdk9 (113591317): cyclin-dependent kinase 9 isoform X1 [K02211; EC 2.7.11.22, 2.7.11.23]
* ppiab (113584049): peptidyl-prolyl cis-trans isomerase A isoform X1 [K03767; EC 5.2.1.8]
* ppiaa (113590240): peptidyl-prolyl cis-trans isomerase-like [K03767; EC 5.2.1.8]
* 113569352: C-C chemokine receptor type 5-like [K04180]
* 113586574: C-C chemokine receptor type 5-like isoform X1 [K04180]
* cxcr4a (113582600): C-X-C chemokine receptor type 4-like [K04189]
* cxcr4b (113585300): C-X-C chemokine receptor type 4-like [K04189]
* ep300a (113574829): LOW QUALITY PROTEIN: histone acetyltransferase p300 [K04498; EC 2.3.1.48]
* crebbpb (113576788): CREB-binding protein isoform X1 [K04498; EC 2.3.1.48]
* crebbpa (113580680): LOW QUALITY PROTEIN: CREB-binding protein-like [K04498; EC 2.3.1.48]
* ep300b (113588922): histone acetyltransferase p300-like [K04498; EC 2.3.1.48]
* kat2b (113588724): histone acetyltransferase KAT2B isoform X1 [K06062; EC 2.3.1.48]
* kat2a (113591520): histone acetyltransferase KAT2A [K06062; EC 2.3.1.48]
* cd4-1 (113570626): T-cell surface glycoprotein CD4 [K06454]
* ran (113570736): GTP-binding nuclear protein Ran [K07936]
* pin1 (113589555): peptidyl-prolyl cis-trans isomerase NIMA-interacting 1 [K09578; EC 5.2.1.8]
* map1aa (113575714): microtubule-associated protein 1 [K10429]
* map1b (113576048): microtubule-associated protein 1 [K10429]
* map1sa (113577821): microtubule-associated protein 1 [K10429]
* map1ab (113579728): microtubule-associated protein 1 [K10429]
* map1sb (113580275): microtubule-associated protein 1 [K10429]
* smarcb1 (113573774): SWI/SNF-related matrix-associated actin-dependent regulator of chromatin subfamily B member 1 isoform X1 [K11648]
* smarcb1a (113589470): SWI/SNF-related matrix-associated actin-dependent regulator of chromatin subfamily B member 1-A isoform X1 [K11648]
* ranbp2 (113574619): E3 SUMO-protein ligase RanBP2-like [K12172; EC 2.3.2.-]
* hgs (113587851): hepatocyte growth factor-regulated tyrosine kinase substrate isoform X1 [K12182]
* tsg101b (113579681): tumor susceptibility gene 101 protein-like isoform X1 [K12183]
* tsg101a (113581309): tumor susceptibility gene 101 protein [K12183]
* chmp4ba (113577868): charged multivesicular body protein 4b [K12194]
* 113577876: charged multivesicular body protein 6-like [K12195]
* chmp6b (113579375): charged multivesicular body protein 6 [K12195]
* vps4b (113570126): vacuolar protein sorting-associated protein 4B isoform X1 [K12196]
* 113574490: vacuolar protein sorting-associated protein 4B-like isoform X1 [K12196]
* vps4a (113590894): vacuolar protein sorting-associated protein 4A [K12196]
* pdcd6ip (113571014): programmed cell death 6-interacting protein isoform X1 [K12200]
* xpo1a (113579656): exportin-1 [K14290]
* xpo1b (113582158): exportin-1-like [K14290]
* nup153 (113586984): nuclear pore complex protein Nup153 [K14296]
* cpsf7 (113569869): cleavage and polyadenylation specificity factor subunit 6/7 [K14398]
* cpsf6 (113576553): cleavage and polyadenylation specificity factor subunit 6/7 [K14398]
* mxa (113579180): interferon-induced GTP-binding protein Mx1-like [K14754]
* supt4h1 (113577564): transcription elongation factor SPT4 [K15171]
* supt5h (113569780): transcription elongation factor SPT5 [K15172]
* nelfa (113578288): negative elongation factor A [K15179]
* nelfb (113577958): negative elongation factor B [K15180]
* nelfcd (113577869): negative elongation factor C/D [K15181]
* ell2 (113573432): RNA polymerase II elongation factor ELL [K15183]
* 113573978: RNA polymerase II elongation factor ELL [K15183]
* ell (113582387): RNA polymerase II elongation factor ELL [K15183]
* aff4 (113582630): AF4/FMR2 family member 4 [K15185]
* mllt3 (113581808): protein AF-9 [K15187]
* mllt1b (113588120): protein ENL-like isoform X1 [K15187]
* mllt1a (113591855): protein ENL isoform X1 [K15187]
* ccnt2a (113577414): cyclin T [K15188]
* ccnt1 (113578589): cyclin T [K15188]
* ccnt2b (113581469): cyclin T [K15188]
* tnpo3 (113579996): transportin-3 [K15436]
* bicd2b (113567655): protein bicaudal D homolog 2 [K18739]
* bicd1a (113570896): protein bicaudal D homolog 1 isoform X1 [K18739]
* 113575788: LOW QUALITY PROTEIN: protein bicaudal D homolog 1-like [K18739]
* zgc:162200 (113578770): LOW QUALITY PROTEIN: protein bicaudal D homolog 2-like [K18739]
* bicd2a (113580451): LOW QUALITY PROTEIN: protein bicaudal D homolog 2-like [K18739]
* samhd1a (113587092): deoxynucleoside triphosphate triphosphohydrolase SAMHD1 [K22544; EC 3.1.5.-]
* psip1a (113580377): PC4 and SFRS1-interacting protein [K25057]
* serinc5 (113575013): serine incorporator 5 isoform X1 [K25655]
* serinc3 (113568802): serine incorporator 1-like isoform X1 [K25661]
* fez1 (113571548): fasciculation and elongation protein zeta-1 isoform X1 [K25663]
* mdfic (113583428): MyoD family inhibitor domain-containing protein [K27688]

This pathway is Viral life cycle - HIV-1 - Electrophorus electricus (electric eel).
KEGG pathway eee03250
Class: Genetic Information Processing > Information processing in viruses
